# Cytoskeleton organisation > microfilament network > actin polymerisation > SCAR/WAVE ARP2/3-activating complex > component PIROGI

Organism: Miscanthus sinensis
Source: MapMan bin assignment (PLAZA 5.0)

Genes assigned to this bin (2):
- Misin02G479700
- Misin01G484800

Identifier: 20.2.2.2.1
Parent bin: Cytoskeleton organisation > microfilament network > actin polymerisation > SCAR/WAVE ARP2/3-activating complex
